Alzheimer disease - Mandrillus leucophaeus (drill)
KEGG pathway mleu05010
Organism: Mandrillus leucophaeus (drill) (Eukaryotes > Animals > Mammals > Primates)
Derived from the reference map by orthology, which does not show that the pathway is active here.
Class: Human Diseases > Neurodegenerative disease

Interactions and regulation (reference wiring, genes placed by orthology):
  Key: -> activation, -| inhibition, => induced expression, =| repressed expression, --- binding, -+- dissociation, ..> indirect effect, -/- lost interaction, ... state change.
  APP --- NAE1; APBB1
  APP -| GAPDH/105548857 [GAPDH]
  MAPT/105555243 [MAPT] -| NDUFV1 group (NDUFV1, NDUFV2, NDUFV3, NDUFA1, NDUFA2, NDUFA3, COXFA4L2, COXFA4, NDUFA5, NDUFA6, NDUFA7, NDUFA8, NDUFA9, NDUFA10, NDUFAB1, NDUFA11, NDUFA12, NDUFA13, NDUFB1, NDUFB2, NDUFB3, NDUFB4, NDUFB5, NDUFB6, NDUFB7, NDUFB8, NDUFB9, NDUFB10, NDUFB11, NDUFS1, NDUFS2, NDUFS3, NDUFS4, NDUFS6, NDUFS7, NDUFS8, NDUFC1, 105552516 [NDUFA3], 105553667 [NDUFA4], 105539723 [NDUFA5], 105531888 [NDUFAB1], 105533683 [NDUFB8], 105537917 [NDUFS5], 105546505 [NDUFC2])
  Manganese(2+) -| SDHA group (SDHA, SDHB, SDHC, SDHD, 105537465 [SDHA], 105540160 [SDHB], 105529588 [SDHC], 105548772 [SDHC], 105550790 [SDHC], 105551506 [SDHD])
  RTN3/RTN4 -| BACE1/BACE2
  Hg -| MME
  LPL -> LRP1
  Amyloid beta protein 40/Amyloid beta protein 42 -> PPID
  Amyloid beta protein 40/Amyloid beta protein 42 -| COX7A2L group (COX7A2L, 105528615 [COX4], 105533155 [COX4], 105539498 [COX4], 105553641 [COX5A], 105554110 [COX5A], 105531657 [COX5B], 105543464 [COX5B], 105527930 [COX6A], 105541474 [COX6A], 105543089 [COX6B], 105551631 [COX6B], 105529563 [COX6C], 105528871 [COX7A], 105537923 [COX7A], 105543058 [COX7A], 105530782 [COX7B], 105538264 [COX7B], 105550036 [COX7C], 105547937 [COX8], 105549087 [COX8]); HSD17B10
  PPID -> VDAC1 group (VDAC1, VDAC2, VDAC3, SLC25A5, SLC25A31, SLC25A4, PPIF, 105554244 [SLC25A4S])
  105533249 [CYC] group (105533249 [CYC], 105549520 [CYC], 105553485 [CYC], 105553918 [CYC]) -> CASP9
  CASP9 -> CASP3/105552669 [CASP3]
  APAF1 -> CASP9
  Amyloid beta protein 40/Amyloid beta protein 42 -> FAS/TNFRSF1A; CHRM1 group (CHRM1, CHRM3, CHRM5, GRM5); AGER; GRIN1 group (GRIN1, GRIN2A, GRIN2B, GRIN2C, GRIN2D); CACNA1C group (CACNA1C, CACNA1D, CACNA1F, CACNA1S); CHRNA7
  Amyloid beta protein 40/Amyloid beta protein 42 -> DKK2/DKK1/DKK4 (indirect effect)
  CHRM1 group -> GNAQ
  GNAQ -> PLCB2 group (PLCB2, PLCB3, PLCB1, PLCB4)
  PLCB2 group -> D-myo-Inositol 1,4,5-trisphosphate
  D-myo-Inositol 1,4,5-trisphosphate -> ITPR1/ITPR2/ITPR3
  FAS/TNFRSF1A -> 105544509 [FADD]/105544531 [FADD]
  105544509 [FADD]/105544531 [FADD] -> CASP8
  CASP8 -> BID; CASP3/105552669 [CASP3]
  DKK2/DKK1/DKK4 -| WNT1 group (WNT1, WNT2, WNT2B, WNT3A, WNT3, WNT4, WNT5B, WNT5A, WNT6, WNT7A, WNT7B, WNT8A, WNT8B, WNT9A, WNT9B, WNT10A, WNT10B, WNT11, WNT16)
  WNT1 group -> the complex of LRP5/LRP6 + FZD7 group (FZD7, FZD1, FZD2, FZD3, FZD4, FZD5, FZD6, FZD10)
  the complex of LRP5/LRP6 + FZD7 group -> DVL3/DVL2/DVL1
  DVL3/DVL2/DVL1 -| GSK3B
  GSK3B -> MAPT/105555243 [MAPT] (phosphorylation)
  GSK3B -| CTNNB1 (phosphorylation)
  MAPT/105555243 [MAPT] -| TUBA4A group (TUBA4A, TUBAL3, TUBA8, TUBA1C, 105532182 [TUBA], 105544901 [TUBA], 105544902 [TUBA], 105551099 [TUBA]); TUBB4A group (TUBB4A, TUBB6, TUBB1, TUBB, 105532706 [TUBB], 105532707 [TUBB], 105542853 [TUBB], 105542854 [TUBB], 105543294 [TUBB], 105543301 [TUBB])
  AGER -> NOX1/CYBB/NOX4; HRAS/KRAS/NRAS
  HRAS/KRAS/NRAS -> ARAF/BRAF/RAF1
  ARAF/BRAF/RAF1 -> MAP2K1/MAP2K2 (phosphorylation)
  MAP2K1/MAP2K2 -> MAPK3/MAPK1 (phosphorylation)
  NOX1/CYBB/NOX4 -> Superoxide
  Superoxide -> RELA/NFKB1
  RELA/NFKB1 => NOS2; PTGS2; TNF; IL6; IL1A/IL1B; CSF1
  Calcium cation -> PPP3CA group (PPP3CA, PPP3CC, PPP3CB, PPP3R2); NOS1; CAPN1/CAPN2; CALM2 group (CALM2, CALML4, CALM3, CALM1, CALML3, CALML5, CALML6)
  Calcium cation -> MAPK3/MAPK1 (indirect effect)
  MAPK3/MAPK1 -> CASP3/105552669 [CASP3]
  CALM2 group -> PPP3CA group
  PPP3CA group -> BAD (dephosphorylation)
  PPP3CA group -> GSK3B
  GSK3B -> ARAF/BRAF/RAF1; MAP2K1/MAP2K2 (phosphorylation)
  NOS1 -> Nitric oxide
  CAPN1/CAPN2 -> CDK5R1
  PSEN1/PSEN2 -> RYR3; ITPR1/ITPR2/ITPR3
  PSEN1/PSEN2 -| EIF2AK3; ERN1
  PSEN1/PSEN2 -| ATF6 (indirect effect)
  EIF2AK3 -> EIF2S1
  EIF2S1 -> ATF4
  ATF4 => DDIT3
  ERN1 -> XBP1
  ERN1 --- TRAF2
  TRAF2 -> MAP3K5
  MAP3K5 -> MAP2K7 (phosphorylation)
  MAP2K7 -> MAPK9/MAPK8/MAPK10 (phosphorylation)
  ATF6 => XBP1; DDIT3
  Amyloid beta protein 40/Amyloid beta protein 42 -| the complex of PSMA6 group (PSMA6, PSMA2, PSMA4, PSMA8, PSMA7, PSMA5, PSMA1, PSMA3, PSMB6, PSMB7, PSMB3, PSMB2, PSMB5, PSMB1, PSMB4) + PSMC2 group (PSMC2, PSMC1, PSMC4, PSMC6, PSMC3, PSMC5, PSMD2, PSMD1, PSMD3, PSMD9, PSMD12, PSMD11, PSMD6, PSMD7, PSMD13, PSMD4, PSMD14, PSMD8, ADRM1, SEM1)
  CASP4 -> CASP3/105552669 [CASP3]
  Zinc cation -> GSK3B
  Amyloid beta protein 40/Amyloid beta protein 42 -> MAP3K5
  Fe2+ -> CDK5
  CDK5 -> GSK3B
  CDK5 -> MAPT/105555243 [MAPT] (phosphorylation)
  CDK5R1 -> MAPT/105555243 [MAPT] (phosphorylation)
  CASP3/105552669 [CASP3] -> MAPT/105555243 [MAPT]
  CASP7 -> MAPT/105555243 [MAPT]
  PSEN1 -> GSK3B
  GSK3B -| KIF5C group (KIF5C, KIF5B, KIF5A, KLC3, KLC4, KLC2, 105547973 [KLC]) (phosphorylation)
  [Protein]-N(epsilon)-(carboxymethyl)lysine/[Protein]-N(epsilon)-(carboxyethyl)lysine/[Protein]-pyrraline -> AGER
  AMBRA1 -> BECN2/BECN1 (phosphorylation)
  TNF -> TNFRSF1A
  INS -> INSR
  INSR -> IRS1/IRS4 (phosphorylation)
  IRS1/IRS4 -> PIK3CA group (PIK3CA, PIK3CD, PIK3CB, PIK3R3, PIK3R1, PIK3R2)
  PIK3CA group -> Phosphatidylinositol-3,4,5-trisphosphate
  Phosphatidylinositol-3,4,5-trisphosphate -> AKT3/AKT1/AKT2
  EIF2AK2 -| IRS1/IRS4 (phosphorylation)
  MAPK9/MAPK8/MAPK10 -| IRS1/IRS4 (phosphorylation)
  CHUK/IKBKB/IKBKG -| IRS1/IRS4 (phosphorylation)
  MTOR -| the complex of ULK1/ULK2 + ATG13 + RB1CC1 + ATG101 (phosphorylation)
  the complex of BECN2/BECN1 + PIK3R4 + PIK3C3 + ATG14 + NRBF2 -> 1-Phosphatidyl-1D-myo-inositol 3-phosphate
  1-Phosphatidyl-1D-myo-inositol 3-phosphate -> WIPI1/WIPI2
  ATG2B/ATG2A --- WIPI1/WIPI2

Genes:
  GAPDH (105541790): glyceraldehyde-3-phosphate dehydrogenase isoform X1 [K00134; EC 1.2.1.12]
  105548857: glyceraldehyde-3-phosphate dehydrogenase-like isoform X1 [K00134; EC 1.2.1.12]
  WNT2 (105540833): protein Wnt-2 [K00182]
  WNT2B (105554323): protein Wnt-2b isoform X1 [K00182]
  SDHA (105528135): succinate dehydrogenase [ubiquinone] flavoprotein subunit, mitochondrial [K00234; EC 1.3.5.1]
  105537465: succinate dehydrogenase [ubiquinone] flavoprotein subunit, mitochondrial isoform X1 [K00234; EC 1.3.5.1]
  105540160: succinate dehydrogenase [ubiquinone] iron-sulfur subunit, mitochondrial-like isoform X1 [K00235; EC 1.3.5.1]
  SDHB (105552727): succinate dehydrogenase [ubiquinone] iron-sulfur subunit, mitochondrial [K00235; EC 1.3.5.1]
  105529588: succinate dehydrogenase cytochrome b560 subunit, mitochondrial-like isoform X1 [K00236]
  SDHC (105536578): succinate dehydrogenase cytochrome b560 subunit, mitochondrial isoform X1 [K00236]
  105548772: LOW QUALITY PROTEIN: succinate dehydrogenase cytochrome b560 subunit, mitochondrial-like [K00236]
  105550790: succinate dehydrogenase cytochrome b560 subunit, mitochondrial-like isoform X1 [K00236]
  SDHD (105537410): succinate dehydrogenase [ubiquinone] cytochrome b small subunit, mitochondrial [K00237]
  105551506: LOW QUALITY PROTEIN: succinate dehydrogenase [ubiquinone] cytochrome b small subunit, mitochondrial-like [K00237]
  WNT3A (105528825): protein Wnt-3a [K00312]
  WNT3 (105555138): proto-oncogene Wnt-3 [K00312]
  WNT4 (105546827): protein Wnt-4 [K00408]
  105550366: cytochrome b-c1 complex subunit Rieske, mitochondrial [K00411; EC 7.1.1.8]
  105536314: cytochrome c1, heme protein, mitochondrial isoform X1 [K00413]
  105540380: cytochrome b-c1 complex subunit 1, mitochondrial [K00414]
  105545124: cytochrome b-c1 complex subunit 2, mitochondrial [K00415]
  105531777: cytochrome b-c1 complex subunit 6, mitochondrial [K00416]
  105532363: cytochrome b-c1 complex subunit 6, mitochondrial [K00416]
  105538730: cytochrome b-c1 complex subunit 7 isoform X1 [K00417]
  105531338: cytochrome b-c1 complex subunit 8 [K00418]
  105550714: cytochrome b-c1 complex subunit 9 [K00419]
  105551955: cytochrome b-c1 complex subunit 10 [K00420]
  WNT5B (105529879): protein Wnt-5b isoform X1 [K00444]
  WNT5A (105552688): protein Wnt-5a isoform X1 [K00444]
  WNT6 (105528048): protein Wnt-6 [K00445]
  WNT7A (105542188): protein Wnt-7a [K00572]
  WNT7B (105542469): protein Wnt-7b [K00572]
  WNT8A (105531286): protein Wnt-8a [K00714]
  WNT8B (105537750): protein Wnt-8b [K00714]
  PIK3C3 (105528857): phosphatidylinositol 3-kinase catalytic subunit type 3 isoform X1 [K00914; EC 2.7.1.137]
  PIK3CA (105539923): phosphatidylinositol 4,5-bisphosphate 3-kinase catalytic subunit alpha isoform [K00922; EC 2.7.1.153]
  PIK3CD (105549588): phosphatidylinositol 4,5-bisphosphate 3-kinase catalytic subunit delta isoform [K00922; EC 2.7.1.153]
  PIK3CB (105552763): phosphatidylinositol 4,5-bisphosphate 3-kinase catalytic subunit beta isoform [K00922; EC 2.7.1.153]
  LPL (105539381): lipoprotein lipase [K01059; EC 3.1.1.34]
  WNT9A (105528826): protein Wnt-9a [K01064]
  WNT9B (105555135): protein Wnt-9b [K01064]
  WNT10A (105528049): protein Wnt-10a [K01357]
  WNT10B (105544910): protein Wnt-10b [K01357]
  CAPN1 (105549135): calpain-1 [K01367; EC 3.4.22.52]
  WNT11 (105546318): protein Wnt-11 [K01384]
  MME (105552397): neprilysin [K01389; EC 3.4.24.11]
  IDE (105545530): insulysin [K01408; EC 3.4.24.56]
  WNT16 (105550897): protein Wnt-16 isoform X1 [K01558]
  APAF1 (105548296): apoptotic protease-activating factor 1 isoform X1 [K02084]
  APC (105529034): adenomatous polyposis coli protein [K02085]
  APC2 (105551991): adenomatous polyposis coli protein 2 [K02085]
  CDK5 (105542703): cyclin-dependent-like kinase 5 [K02090; EC 2.7.11.22]
  CTNNB1 (105542652): catenin beta-1 isoform X1 [K02105]
  ATP5PB (105554307): ATP synthase F(0) complex subunit B1, mitochondrial [K02127]
  ATP5MC3 (105548040): ATP synthase F(0) complex subunit C3, mitochondrial isoform X1 [K02128]
  ATP5MC2 (105548527): ATP synthase F(0) complex subunit C2, mitochondrial isoform X1 [K02128]
  105549301: ATP synthase F(0) complex subunit C2, mitochondrial [K02128]
  ATP5MC1 (105553294): ATP synthase F(0) complex subunit C1, mitochondrial isoform X1 [K02128]
  105544969: ATP synthase-coupling factor 6, mitochondrial-like [K02131]
  ATP5PF (105545476): ATP synthase-coupling factor 6, mitochondrial isoform X1 [K02131]
  105532785: LOW QUALITY PROTEIN: ATP synthase subunit alpha, mitochondrial-like [K02132]
  ATP5F1A (105538285): ATP synthase subunit alpha, mitochondrial [K02132]
  ATP5F1B (105545548): ATP synthase subunit beta, mitochondrial [K02133; EC 7.1.2.2]
  ATP5F1D (105551985): ATP synthase subunit delta, mitochondrial [K02134]
  ATP5F1E (105548343): ATP synthase subunit epsilon, mitochondrial [K02135]
  ATP5F1C (105535712): ATP synthase subunit gamma, mitochondrial isoform X1 [K02136]
  105533182: ATP synthase subunit O, mitochondrial [K02137]
  ATP5PO (105553154): ATP synthase subunit O, mitochondrial isoform X1 [K02137]
  105531850: ATP synthase subunit d, mitochondrial [K02138]
  ATP5PD (105536822): ATP synthase subunit d, mitochondrial isoform X1 [K02138]
  AXIN1 (105529686): axin-1 [K02157]
  BAD (105549098): bcl2-associated agonist of cell death [K02158]
  DKK2 (105546568): dickkopf 1/2/4 [K02165]
  DKK1 (105546948): dickkopf 1/2/4 [K02165]
  DKK4 (105554538): dickkopf 1/2/4 [K02165]
  CALM2 (105528838): calmodulin isoform X1 [K02183]
  CALML4 (105530955): LOW QUALITY PROTEIN: calmodulin-like protein 4 [K02183]
  CALM3 (105531569): calmodulin isoform X1 [K02183]
  CALM1 (105535291): calmodulin isoform X1 [K02183]
  CALML3 (105535727): calmodulin-like protein 3 [K02183]
  CALML5 (105535728): calmodulin-like protein 5 [K02183]
  CALML6 (105544662): calmodulin-like protein 6 isoform X1 [K02183]
  105552669: caspase 3 [K02187; EC 3.4.22.56]
  CASP3 (105553959): caspase-3 [K02187; EC 3.4.22.56]
  FZD2 (105543809): frizzled-2 [K02235]
  105528615: cytochrome c oxidase subunit 4 isoform 1, mitochondrial-like [K02263]
  105533155: uncharacterized protein LOC105533155 isoform X1 [K02263]
  105539498: cytochrome c oxidase subunit 4 isoform 2, mitochondrial [K02263]
  105553641: LOW QUALITY PROTEIN: cytochrome c oxidase subunit 5A, mitochondrial-like [K02264]
  105554110: cytochrome c oxidase subunit 5A, mitochondrial [K02264]
  105531657: cytochrome c oxidase subunit 5B, mitochondrial [K02265]
  105543464: cytochrome c oxidase subunit 5B, mitochondrial [K02265]
  105527930: cytochrome c oxidase subunit 6A1, mitochondrial [K02266]
  105541474: cytochrome c oxidase subunit 6A2, mitochondrial isoform X1 [K02266]
  105543089: cytochrome c oxidase subunit 6B1 isoform X1 [K02267]
  105551631: cytochrome c oxidase subunit 6B2 [K02267]
  105529563: cytochrome c oxidase subunit 6C [K02268]
  105528871: cytochrome c oxidase subunit 7A2, mitochondrial [K02270]
  105537923: cytochrome c oxidase subunit 7A2, mitochondrial [K02270]
  COX7A2L (105538345): cytochrome c oxidase subunit 7A-related protein, mitochondrial [K02270]
  105543058: cytochrome c oxidase subunit 7A1, mitochondrial [K02270]
  105530782: cytochrome c oxidase subunit 7B, mitochondrial isoform X1 [K02271]
  105538264: cytochrome c oxidase subunit 7B2, mitochondrial [K02271]
  105550036: cytochrome c oxidase subunit 7C, mitochondrial [K02272]
  105547937: cytochrome c oxidase subunit 8C, mitochondrial [K02273]
  105549087: cytochrome c oxidase subunit 8A, mitochondrial [K02273]
  FZD3 (105542358): frizzled-3 [K02329]
  DVL3 (105541030): segment polarity protein dishevelled homolog DVL-3 [K02353]
  DVL2 (105549903): segment polarity protein dishevelled homolog DVL-2 isoform X1 [K02353]
  DVL1 (105555178): LOW QUALITY PROTEIN: segment polarity protein dishevelled homolog DVL-1 [K02353]
  FZD4 (105543131): frizzled-4 [K02354]
  105544509: FAS-associated death domain protein [K02373]
  105544531: FAS-associated death domain protein [K02373]
  FZD5 (105549403): frizzled-5 [K02375]
  FZD6 (105542117): frizzled-6 isoform X1 [K02376]
  FZD7 (105535410): frizzled-7 [K02432]
  FZD1 (105550966): LOW QUALITY PROTEIN: frizzled-1 [K02432]
  NFKB1 (105548314): nuclear factor NF-kappa-B p105 subunit isoform X1 [K02580]
  PIK3R3 (105531763): phosphatidylinositol 3-kinase regulatory subunit gamma isoform X1 [K02649]
  PIK3R1 (105543389): phosphatidylinositol 3-kinase regulatory subunit alpha isoform X1 [K02649]
  PIK3R2 (105547376): phosphatidylinositol 3-kinase regulatory subunit beta [K02649]
  PSMA1 (105553483): proteasome subunit alpha type-1 isoform X1 [K02725; EC 3.4.25.1]
  PSMA2 (105550244): proteasome subunit alpha type-2 [K02726; EC 3.4.25.1]
  PSMA3 (105546399): proteasome subunit alpha type-3 isoform X1 [K02727; EC 3.4.25.1]
  PSMA4 (105541609): proteasome subunit alpha type-4 isoform X1 [K02728; EC 3.4.25.1]
  PSMA5 (105530954): proteasome subunit alpha type-5 isoform X1 [K02729; EC 3.4.25.1]
  PSMA6 (105550159): proteasome subunit alpha type-6 isoform X1 [K02730; EC 3.4.25.1]
  PSMA8 (105545221): proteasome subunit alpha type-7-like isoform X1 [K02731; EC 3.4.25.1]
  PSMA7 (105548402): proteasome subunit alpha type-7 [K02731; EC 3.4.25.1]
  PSMB1 (105542029): proteasome subunit beta type-1 isoform X1 [K02732; EC 3.4.25.1]
  PSMB2 (105550661): proteasome subunit beta type-2 isoform X1 [K02734; EC 3.4.25.1]
  PSMB3 (105542985): proteasome subunit beta type-3 [K02735; EC 3.4.25.1]
  PSMB4 (105534724): proteasome subunit beta type-4 isoform X1 [K02736; EC 3.4.25.1]
  PSMB5 (105547177): proteasome subunit beta type-5 isoform X1 [K02737; EC 3.4.25.1]
  PSMB6 (105539966): proteasome subunit beta type-6 isoform X1 [K02738; EC 3.4.25.1]
  PSMB7 (105545655): proteasome subunit beta type-7 [K02739; EC 3.4.25.1]
  HRAS (105549333): GTPase HRas isoform X1 [K02833]
  FZD10 (105541081): frizzled-10 [K02842]
  PSMD2 (105541024): 26S proteasome non-ATPase regulatory subunit 2 [K03028]
  PSMD4 (105534732): 26S proteasome non-ATPase regulatory subunit 4 [K03029]
  PSMD14 (105547714): 26S proteasome non-ATPase regulatory subunit 14 [K03030]
  PSMD8 (105534582): 26S proteasome non-ATPase regulatory subunit 8 isoform X1 [K03031]
  PSMD1 (105552414): 26S proteasome non-ATPase regulatory subunit 1 isoform X1 [K03032]
  PSMD3 (105553052): 26S proteasome non-ATPase regulatory subunit 3 [K03033]
  PSMD12 (105553193): 26S proteasome non-ATPase regulatory subunit 12 isoform X1 [K03035]
  PSMD11 (105548703): 26S proteasome non-ATPase regulatory subunit 11 [K03036]
  PSMD6 (105539886): LOW QUALITY PROTEIN: 26S proteasome non-ATPase regulatory subunit 6 [K03037]
  PSMD7 (105537186): 26S proteasome non-ATPase regulatory subunit 7 [K03038]
  PSMD13 (105530811): 26S proteasome non-ATPase regulatory subunit 13 [K03039]
  PSMC2 (105543319): 26S protease regulatory subunit 7 [K03061]
  PSMC1 (105535289): 26S protease regulatory subunit 4 isoform X1 [K03062]
  PSMC4 (105542428): 26S protease regulatory subunit 6B isoform X1 [K03063]
  PSMC6 (105553601): 26S protease regulatory subunit 10B [K03064]
  PSMC3 (105554823): 26S protease regulatory subunit 6A isoform X1 [K03065]
  PSMC5 (105551722): 26S protease regulatory subunit 8 isoform X1 [K03066]
  LRP5 (105544492): low density lipoprotein receptor-related protein 5/6 [K03068]
  LRP6 (105549218): low density lipoprotein receptor-related protein 5/6 [K03068]
  GSK3B (105544615): glycogen synthase kinase-3 beta isoform X1 [K03083; EC 2.7.11.26]
  CSNK2A2 (105533374): casein kinase II subunit alpha' [K03097; EC 2.7.11.1]
  CSNK2A1 (105539528): casein kinase II subunit alpha isoform X1 [K03097; EC 2.7.11.1]
  CSNK2B (105554167): casein kinase II subunit beta isoform X1 [K03115]
  TNF (105554159): tumor necrosis factor [K03156]
  TNFRSF1A (105541778): tumor necrosis factor receptor superfamily member 1A [K03158]
  TRAF2 (105543266): TNF receptor-associated factor 2 [K03173; EC 2.3.2.27]
  WNT1 (105544955): proto-oncogene Wnt-1 [K03209]
  EIF2S1 (105549624): eukaryotic translation initiation factor 2 subunit 1 [K03237]
  CAPN2 (105554489): calpain-2 catalytic subunit isoform X1 [K03853; EC 3.4.22.53]
  NDUFS1 (105549398): LOW QUALITY PROTEIN: NADH-ubiquinone oxidoreductase 75 kDa subunit, mitochondrial [K03934; EC 7.1.1.2]
  NDUFS2 (105536733): NADH dehydrogenase [ubiquinone] iron-sulfur protein 2, mitochondrial isoform X1 [K03935; EC 7.1.1.2]
  NDUFS3 (105554828): NADH dehydrogenase [ubiquinone] iron-sulfur protein 3, mitochondrial [K03936; EC 7.1.1.2]
  NDUFS4 (105553460): NADH dehydrogenase [ubiquinone] iron-sulfur protein 4, mitochondrial [K03937]
  105537917: LOW QUALITY PROTEIN: NADH dehydrogenase [ubiquinone] iron-sulfur protein 5-like [K03938]
  NDUFS6 (105531487): NADH dehydrogenase [ubiquinone] iron-sulfur protein 6, mitochondrial [K03939]
  NDUFS7 (105551946): NADH dehydrogenase [ubiquinone] iron-sulfur protein 7, mitochondrial isoform X1 [K03940; EC 7.1.1.2]
  NDUFS8 (105544487): NADH dehydrogenase [ubiquinone] iron-sulfur protein 8, mitochondrial isoform X1 [K03941; EC 7.1.1.2]
  NDUFV1 (105544481): NADH dehydrogenase [ubiquinone] flavoprotein 1, mitochondrial isoform X1 [K03942; EC 7.1.1.2]
  NDUFV2 (105542372): NADH dehydrogenase [ubiquinone] flavoprotein 2, mitochondrial isoform X1 [K03943; EC 7.1.1.2]
  NDUFV3 (105555594): NADH dehydrogenase [ubiquinone] flavoprotein 3, mitochondrial [K03944]
  NDUFA1 (105537526): NADH dehydrogenase [ubiquinone] 1 alpha subcomplex subunit 1 [K03945]
  NDUFA2 (105528352): NADH dehydrogenase [ubiquinone] 1 alpha subcomplex subunit 2 isoform X1 [K03946]
  NDUFA3 (105539213): NADH dehydrogenase [ubiquinone] 1 alpha subcomplex subunit 3 [K03947]
  105552516: NADH dehydrogenase [ubiquinone] 1 alpha subcomplex subunit 3 [K03947]
  COXFA4L2 (105545563): NADH dehydrogenase [ubiquinone] 1 alpha subcomplex subunit 4-like 2 [K03948]
  COXFA4 (105547320): cytochrome c oxidase subunit NDUFA4 [K03948]
  105553667: cytochrome c oxidase subunit NDUFA4 [K03948]
  105539723: NADH dehydrogenase [ubiquinone] 1 alpha subcomplex subunit 5-like isoform X1 [K03949]
  NDUFA5 (105550883): NADH dehydrogenase [ubiquinone] 1 alpha subcomplex subunit 5 isoform X1 [K03949]
  NDUFA6 (105538803): NADH dehydrogenase [ubiquinone] 1 alpha subcomplex subunit 6 [K03950]
  NDUFA7 (105529172): NADH dehydrogenase [ubiquinone] 1 alpha subcomplex subunit 7 [K03951]
  NDUFA8 (105546320): NADH dehydrogenase [ubiquinone] 1 alpha subcomplex subunit 8 isoform X1 [K03952]
  NDUFA9 (105551123): NADH dehydrogenase [ubiquinone] 1 alpha subcomplex subunit 9, mitochondrial [K03953]
  NDUFA10 (105531588): NADH dehydrogenase [ubiquinone] 1 alpha subcomplex subunit 10, mitochondrial [K03954]
  105531888: acyl carrier protein, mitochondrial [K03955]
  NDUFAB1 (105545140): acyl carrier protein, mitochondrial [K03955]
  NDUFA11 (105530057): NADH dehydrogenase [ubiquinone] 1 alpha subcomplex subunit 11 [K03956]
  NDUFB1 (105547955): LOW QUALITY PROTEIN: NADH dehydrogenase [ubiquinone] 1 beta subcomplex subunit 1 [K03957]
  NDUFB2 (105550513): NADH dehydrogenase [ubiquinone] 1 beta subcomplex subunit 2, mitochondrial isoform X1 [K03958]
  NDUFB3 (105535428): NADH dehydrogenase [ubiquinone] 1 beta subcomplex subunit 3 [K03959]
  NDUFB4 (105533216): NADH dehydrogenase [ubiquinone] 1 beta subcomplex subunit 4 [K03960]
  NDUFB5 (105539929): NADH dehydrogenase [ubiquinone] 1 beta subcomplex subunit 5, mitochondrial isoform X1 [K03961]
  NDUFB6 (105539631): NADH dehydrogenase [ubiquinone] 1 beta subcomplex subunit 6 isoform X1 [K03962]
  NDUFB7 (105540981): NADH dehydrogenase [ubiquinone] 1 beta subcomplex subunit 7 [K03963]
  105533683: NADH dehydrogenase [ubiquinone] 1 beta subcomplex subunit 8, mitochondrial-like [K03964]
  NDUFB8 (105537752): NADH dehydrogenase [ubiquinone] 1 beta subcomplex subunit 8, mitochondrial isoform X1 [K03964]
  NDUFB9 (105554617): NADH dehydrogenase [ubiquinone] 1 beta subcomplex subunit 9 isoform X1 [K03965]
  NDUFB10 (105529740): NADH dehydrogenase [ubiquinone] 1 beta subcomplex subunit 10 [K03966]
  NDUFC1 (105543644): NADH dehydrogenase [ubiquinone] 1 subunit C1, mitochondrial [K03967]
  105546505: NADH dehydrogenase [ubiquinone] 1 subunit C2 isoform X1 [K03968]
  CHRM1 (105549065): muscarinic acetylcholine receptor M1 [K04129]
  CHRM3 (105550145): muscarinic acetylcholine receptor M3 [K04131]
  CHRM5 (105546019): muscarinic acetylcholine receptor M5 [K04133]
  PPP3CA (105529928): serine/threonine-protein phosphatase 2B catalytic subunit alpha isoform isoform X1 [K04348; EC 3.1.3.16]
  PPP3CC (105531014): serine/threonine-protein phosphatase 2B catalytic subunit gamma isoform isoform X1 [K04348; EC 3.1.3.16]
  PPP3CB (105547498): serine/threonine-protein phosphatase 2B catalytic subunit beta isoform isoform X1 [K04348; EC 3.1.3.16]
  BRAF (105550515): serine/threonine-protein kinase B-raf [K04365; EC 2.7.11.1]
  RAF1 (105542175): RAF proto-oncogene serine/threonine-protein kinase isoform X1 [K04366; EC 2.7.11.1]
  MAP2K1 (105530797): dual specificity mitogen-activated protein kinase kinase 1 [K04368; EC 2.7.12.2]
  MAP2K2 (105530027): dual specificity mitogen-activated protein kinase kinase 2 [K04369; EC 2.7.12.2]
  MAPK3 (105541405): mitogen-activated protein kinase 3 isoform X1 [K04371; EC 2.7.11.24]
  MAPK1 (105544764): mitogen-activated protein kinase 1 [K04371; EC 2.7.11.24]
  ATF4 (105538852): cyclic AMP-dependent transcription factor ATF-4 isoform X1 [K04374]
  MAPT (105555143): microtubule-associated protein tau [K04380]
  105555243: microtubule-associated protein tau [K04380]
  IL1A (105530452): interleukin-1 alpha [K04383]
  AXIN2 (105548236): axin-2 [K04385]
  FAS (105552455): tumor necrosis factor receptor superfamily member 6 isoform X1 [K04390]
  CASP7 (105530140): caspase 7 [K04397; EC 3.4.22.60]
  CASP8 (105535422): caspase-8 isoform X1 [K04398; EC 3.4.22.61]
  CASP9 (105549432): caspase-9 isoform X1 [K04399; EC 3.4.22.62]
  MAP3K5 (105538551): mitogen-activated protein kinase kinase kinase 5 [K04426; EC 2.7.11.25]
  MAP2K7 (105541149): dual specificity mitogen-activated protein kinase kinase 7 [K04431; EC 2.7.12.2]
  MAPK9 (105537274): mitogen-activated protein kinase 9 isoform X1 [K04440; EC 2.7.11.24]
  MAPK8 (105547365): mitogen-activated protein kinase 8 [K04440; EC 2.7.11.24]
  MAPK10 (105554734): mitogen-activated protein kinase 10 isoform X1 [K04440; EC 2.7.11.24]
  DDIT3 (105545576): DNA damage-inducible transcript 3 protein isoform X1 [K04452]
  AKT3 (105540494): RAC-gamma serine/threonine-protein kinase isoform X1 [K04456; EC 2.7.11.1]
  AKT1 (105541755): RAC-alpha serine/threonine-protein kinase [K04456; EC 2.7.11.1]
  AKT2 (105542359): RAC-beta serine/threonine-protein kinase [K04456; EC 2.7.11.1]
  CHUK (105537745): inhibitor of nuclear factor kappa-B kinase subunit alpha [K04467; EC 2.7.11.10]
  PSEN1 (105541857): presenilin-1 isoform X1 [K04505; EC 3.4.23.-]
  IL1B (105530451): interleukin-1 beta isoform X1 [K04519]
  APP (105552598): amyloid beta A4 protein [K04520]
  BACE1 (105528203): beta-site APP-cleaving enzyme 1 (memapsin 2) [K04521; EC 3.4.23.46]
  PSEN2 (105536583): presenilin 2 [K04522; EC 3.4.23.-]
  INS (105545324): insulin isoform X1 [K04526]
  INSR (105541159): insulin receptor [K04527; EC 2.7.10.1]
  SNCA (105548261): alpha-synuclein [K04528]
  APBB1 (105533911): amyloid beta A4 precursor protein-binding family B member 1 [K04529]
  NAE1 (105545121): NEDD8-activating enzyme E1 regulatory subunit [K04532]
  LRP1 (105545560): prolow-density lipoprotein receptor-related protein 1 [K04550]
  GRM5 (105543126): metabotropic glutamate receptor 5 [K04604]
  GNAQ (105542500): guanine nucleotide-binding protein G(q) subunit alpha [K04634]
  BID (105542917): BH3-interacting domain death agonist isoform X1 [K04726]
  RELA (105528449): transcription factor p65 isoform X1 [K04735]
  CASP4 (105534151): caspase-4 [K04741; EC 3.4.22.-]
  CHRNA7 (105554214): nicotinic acetylcholine receptor alpha-7 [K04809]
  CACNA1C (105529889): voltage-dependent L-type calcium channel subunit alpha-1C isoform X1 [K04850]
  CACNA1D (105543978): voltage-dependent L-type calcium channel subunit alpha-1D isoform X1 [K04851]
  CACNA1F (105547696): voltage-dependent L-type calcium channel subunit alpha-1F [K04853]
  CACNA1S (105547155): voltage-dependent L-type calcium channel subunit alpha-1S [K04857]
  ITPR1 (105528641): inositol 1,4,5-trisphosphate receptor type 1 [K04958]
  ITPR2 (105555461): inositol 1,4,5-trisphosphate receptor type 2 [K04959]
  ITPR3 (105544182): inositol 1,4,5-trisphosphate receptor type 3 isoform X1 [K04960]
  RYR3 (105546032): ryanodine receptor 3 [K04963]
  GRIN1 (105543326): glutamate receptor ionotropic, NMDA 1 [K05208]
  GRIN2A (105542605): glutamate receptor ionotropic, NMDA 2A [K05209]
  GRIN2B (105549192): glutamate receptor ionotropic, NMDA 2B [K05210]
  GRIN2C (105555518): glutamate receptor ionotropic, NMDA 2C [K05211]
  GRIN2D (105539212): glutamate receptor ionotropic, NMDA 2D [K05212]
  IL6 (105534984): interleukin-6 isoform X1 [K05405]
  CSF1 (105531934): macrophage colony-stimulating factor 1 [K05453]
  ATP2A3 (105539979): sarcoplasmic/endoplasmic reticulum calcium ATPase 3 [K05853; EC 7.2.2.10]
  ATP2A1 (105541379): sarcoplasmic/endoplasmic reticulum calcium ATPase 1 isoform X1 [K05853; EC 7.2.2.10]
  ATP2A2 (105552249): sarcoplasmic/endoplasmic reticulum calcium ATPase 2 isoform X1 [K05853; EC 7.2.2.10]
  PLCB2 (105546224): 1-phosphatidylinositol 4,5-bisphosphate phosphodiesterase beta-2 [K05858; EC 3.1.4.11]
  PLCB3 (105549095): 1-phosphatidylinositol 4,5-bisphosphate phosphodiesterase beta-3 isoform X1 [K05858; EC 3.1.4.11]
  PLCB1 (105552818): 1-phosphatidylinositol 4,5-bisphosphate phosphodiesterase beta-1 [K05858; EC 3.1.4.11]
  PLCB4 (105553023): 1-phosphatidylinositol 4,5-bisphosphate phosphodiesterase beta-4 [K05858; EC 3.1.4.11]
  VDAC1 (105531327): voltage-dependent anion-selective channel protein 1 isoform X1 [K05862]
  SLC25A5 (105537518): ADP/ATP translocase 2 isoform X1 [K05863]
  SLC25A31 (105538390): ADP/ATP translocase 4 [K05863]
  SLC25A4 (105553981): ADP/ATP translocase 1 [K05863]
  105554244: ADP/ATP translocase 3-like [K05863]
  PPID (105532340): peptidyl-prolyl isomerase D [K05864; EC 5.2.1.8]
  ADAM17 (105528533): disintegrin and metalloproteinase domain-containing protein 17 isoform X1 [K06059; EC 3.4.24.86]
  PSENEN (105543085): presenilin enhancer 2 [K06170]
  NCSTN (105532270): nicastrin [K06171]
  APH1B (105531323): gamma-secretase subunit APH-1 [K06172]
  APH1A (105534767): gamma-secretase subunit APH-1 [K06172]
  PPP3R2 (105546762): calcineurin subunit B type 2 [K06268]
  ADRM1 (105548358): proteasomal ubiquitin receptor ADRM1 isoform X1 [K06691]
  PSMD9 (105527964): 26S proteasome non-ATPase regulatory subunit 9 isoform X1 [K06693]
  ADAM10 (105541907): disintegrin and metalloproteinase domain-containing protein 10 [K06704; EC 3.4.24.81]
  MTOR (105551388): serine/threonine-protein kinase mTOR [K07203; EC 2.7.11.1]
  IKBKB (105554929): inhibitor of nuclear factor kappa-B kinase subunit beta [K07209; EC 2.7.11.10]
  IKBKG (105534277): LOW QUALITY PROTEIN: NF-kappa-B essential modulator [K07210]
  TUBA4A (105528059): tubulin alpha-4A chain isoform X1 [K07374]
  105532182: tubulin alpha-3 chain-like [K07374]
  TUBAL3 (105535730): tubulin alpha chain-like 3 [K07374]
  TUBA8 (105542914): tubulin alpha-8 chain isoform X1 [K07374]
  TUBA1C (105544900): tubulin alpha-1C chain isoform X1 [K07374]
  105544901: tubulin alpha-1B chain isoform X1 [K07374]
  105544902: tubulin alpha-1B chain-like isoform X1 [K07374]
  105551099: tubulin alpha-3 chain [K07374]
  TUBB4A (105530075): tubulin beta-4A chain isoform X1 [K07375]
  105532706: tubulin beta chain-like [K07375]
  105532707: tubulin beta-8 chain-like [K07375]
  105542853: tubulin beta chain-like isoform X1 [K07375]
  105542854: tubulin beta-2A chain isoform X1 [K07375]
  105543294: tubulin beta-4B chain isoform X1 [K07375]
  105543301: tubulin beta-8 chain-like [K07375]
  TUBB6 (105543556): tubulin beta-6 chain isoform X1 [K07375]
  TUBB1 (105548341): tubulin beta-1 chain isoform X1 [K07375]
  TUBB (105553127): tubulin beta chain isoform X1 [K07375]
  BACE2 (105542583): beta-site APP-cleaving enzyme 2 (memapsin 1) [K07747; EC 3.4.23.45]
  KRAS (105550009): GTPase KRas [K07827]
  NRAS (105554356): GTPase NRas isoform X1 [K07828]
  NOX1 (105528178): NADPH oxidase 1 [K08008]
  ULK2 (105552558): serine/threonine-protein kinase ULK2 [K08269; EC 2.7.11.1]
  ATG13 (105554803): autophagy-related protein 13 isoform X1 [K08331]
  PIK3R4 (105538161): phosphoinositide 3-kinase regulatory subunit 4 [K08333; EC 2.7.11.1]
  BECN2 (105546749): beclin-2 [K08334]
  BECN1 (105552939): beclin-1 [K08334]
  HSD17B10 (105532263): 3-hydroxyacyl-CoA dehydrogenase type-2 isoform X1 [K08683; EC 1.1.1.35, 1.1.1.178]
  105533249: cytochrome c-like [K08738]
  105549520: cytochrome c-like [K08738]
  105553485: cytochrome c [K08738]
  105553918: cytochrome c-like [K08738]
  ARAF (105541693): serine/threonine-protein kinase A-Raf [K08845; EC 2.7.11.1]
  ERN1 (105551753): serine/threonine-protein kinase/endoribonuclease IRE1 [K08852; EC 2.7.11.1, 3.1.26.-]
  EIF2AK3 (105553689): eukaryotic translation initiation factor 2-alpha kinase 3 [K08860; EC 2.7.11.1]
  CSNK1A1 (105543443): casein kinase I isoform alpha isoform X1 [K08957; EC 2.7.11.1]
  CSNK1A1L (105548790): casein kinase I isoform alpha-like [K08957; EC 2.7.11.1]
  105538880: casein kinase I isoform epsilon [K08960; EC 2.7.11.1]
  XBP1 (105550732): LOW QUALITY PROTEIN: X-box-binding protein 1 [K09027]
  ATF6 (105551004): cyclic AMP-dependent transcription factor ATF-6 alpha [K09054]
  PPIF (105535696): peptidyl-prolyl cis-trans isomerase F, mitochondrial [K09565; EC 5.2.1.8]
  KIF5C (105533106): kinesin heavy chain isoform 5C [K10396; EC 5.6.1.3]
  KIF5B (105537661): kinesin-1 heavy chain [K10396; EC 5.6.1.3]
  KIF5A (105545579): kinesin heavy chain isoform 5A isoform X1 [K10396; EC 5.6.1.3]
  KLC3 (105535854): kinesin light chain 3 isoform X1 [K10407]
  KLC4 (105544322): LOW QUALITY PROTEIN: kinesin light chain 4 [K10407]
  KLC2 (105544422): kinesin light chain 2 isoform X1 [K10407]
  105547973: kinesin light chain 1-like [K10407]
  SEM1 (105535576): 26S proteasome complex subunit DSS1 isoform X1 [K10881]
  NDUFB11 (105541684): NADH dehydrogenase [ubiquinone] 1 beta subcomplex subunit 11, mitochondrial isoform X1 [K11351]
  NDUFA12 (105546990): NADH dehydrogenase [ubiquinone] 1 alpha subcomplex subunit 12 isoform X1 [K11352]
  NDUFA13 (105547363): LOW QUALITY PROTEIN: NADH dehydrogenase [ubiquinone] 1 alpha subcomplex subunit 13 [K11353]
  CDK5R1 (105548692): cyclin-dependent kinase 5 activator 1 isoform X1 [K11716]
  PTGS2 (105553184): prostaglandin G/H synthase 2 [K11987; EC 1.14.99.1]
  NOS1 (105527995): nitric oxide synthase, brain [K13240; EC 1.14.13.39]
  NOS2 (105552048): nitric oxide synthase, inducible [K13241; EC 1.14.13.39]
  SLC39A2 (105536746): solute carrier family 39 (zinc transporter), member 1/2/3 [K14709]
  SLC39A3 (105551970): solute carrier family 39 (zinc transporter), member 1/2/3 [K14709]
  SLC39A1 (105554055): solute carrier family 39 (zinc transporter), member 1/2/3 [K14709]
  SLC39A4 (105536328): solute carrier family 39 (zinc transporter), member 4 [K14710]
  SLC39A5 (105529941): solute carrier family 39 (zinc transporter), member 5 [K14711]
  SLC39A6 (105535365): solute carrier family 39 (zinc transporter), member 6 [K14712]
  SLC39A7 (105537158): solute carrier family 39 (zinc transporter), member 7 [K14713]
  SLC39A8 (105548313): solute carrier family 39 (zinc transporter), member 8 [K14714]
  SLC39A9 (105554423): solute carrier family 39 (zinc transporter), member 9 [K14715]
  SLC39A10 (105551791): solute carrier family 39 (zinc transporter), member 10 [K14716]
  SLC39A11 (105553089): solute carrier family 39 (zinc transporter), member 11 [K14717]
  SLC39A13 (105554822): solute carrier family 39 (zinc transporter), member 13 [K14719]
  SLC39A14 (105531050): solute carrier family 39 (zinc transporter), member 14 [K14720]
  VDAC2 (105543895): voltage-dependent anion-selective channel protein 2 isoform X1 [K15040]
  VDAC3 (105554537): voltage-dependent anion-selective channel protein 3 isoform X1 [K15041]
  IRS1 (105543176): insulin receptor substrate 1 [K16172]
  EIF2AK2 (105530227): interferon-induced, double-stranded RNA-activated protein kinase isoform X1 [K16195; EC 2.7.11.1]
  IRS4 (105541408): insulin receptor substrate 4 [K17446]
  RB1CC1 (105549822): RB1-inducible coiled-coil protein 1 [K17589]
  ATG14 (105553640): beclin 1-associated autophagy-related key regulator [K17889]
  ATG2B (105547898): autophagy-related protein 2 homolog B [K17906]
  ATG2A (105549118): autophagy-related protein 2 homolog A [K17906]
  WIPI1 (105533512): WD repeat domain phosphoinositide-interacting protein 1 isoform X1 [K17908]
  WIPI2 (105551090): WD repeat domain phosphoinositide-interacting protein 2 isoform X1 [K17908]
  AMBRA1 (105554801): activating molecule in BECN1-regulated autophagy protein 1 [K17985]
  AGER (105531507): advanced glycosylation end product-specific receptor isoform X1 [K19722]
  ATG101 (105555380): autophagy-related protein 101 [K19730]
  RTN4 (105551331): reticulon-4 isoform X1 [K20720]
  RTN3 (105549162): reticulon-3 [K20723]
  MCU (105547485): calcium uniporter protein, mitochondrial [K20858]
  NRBF2 (105527848): nuclear receptor-binding factor 2 isoform X1 [K21246]
  ULK1 (105541289): serine/threonine-protein kinase ULK1 [K21357; EC 2.7.11.1]
  SLC11A2 (105555633): natural resistance-associated macrophage protein 2 isoform X2 [K21398]
  CYBB (105536139): cytochrome b-245 heavy chain [K21421; EC 1.-.-.-]
  NOX4 (105543155): NADPH oxidase 4 [K21423; EC 1.6.3.-]
